ubiquinol-10 biosynthesis (eukaryotic) in Roseitalea porphyridii
Subsystem of Roseitalea-porphyridii (paromita98/RECONSTRUCTION-OF-GENOME-SCALE-METABOLIC-MODEL), a genome-scale metabolic model of Roseitalea porphyridii. It holds 14 reactions and 2 genes.

1. S-adenosyl-L-methionine:3-hexaprenyl-4,5-dihydroxylate O-methyltransferase (rxn03224_c0), EC 2.1.1.114
   S-Adenosyl-L-methionine + 3-Hexaprenyl-4,5-dihydroxybenzoate <=> H+ + S-Adenosyl-homocysteine + 3-Hexaprenyl-4-hydroxy-5-methoxybenzoate  (cytosol)
   KEGG R04711; MetaNetX MNXR94862

2. S-adenosyl-L-methionine:2-nonaprenyl-3-methyl-5-hydroxy-6-methoxy-1,4-benzoquinone 3-O-methyltransferase (rxn05003_c0), EC 2.1.1.64
   S-Adenosyl-L-methionine + 3-Demethylubiquinone-9 <=> S-Adenosyl-homocysteine + Ubiquinone-9  (cytosol)
   Genes: NZ_CP036532_1_3218534_3217803
   KEGG R07235; MetaNetX MNXR110921

3. 5-demethylubiquinone-8 methyltransferase (rxn08353_c0), EC 2.1.1.64
   S-Adenosyl-L-methionine + 2-Octaprenyl-3-methyl-5-hydroxy-6-methoxy-1,4-benzoquinol <=> H+ + S-Adenosyl-homocysteine + Ubiquinol-8  (cytosol)
   Genes: NZ_CP036532_1_3218534_3217803
   MetaNetX MNXR97527

4. 3-demethylubiquinone-9 3-o-methyltransferase (rxn11946_c0), EC 2.1.1.64
   S-Adenosyl-L-methionine + 2-Octaprenyl-3-methyl-5-hydroxy-6-methoxy-1,4-benzoquinone <=> H+ + S-Adenosyl-homocysteine + Ubiquinone-8  (cytosol)
   Genes: NZ_CP036532_1_3218534_3217803
   KEGG R05614; MetaNetX MNXR109714

5. S-adenosyl-L-methionine:2-hexaprenyl-3-methyl-5-hydroxy-6-methoxy-1,4-benzoquinone 3-O-methyltransferase (rxn13186_c0), EC 2.1.1.114
   S-Adenosyl-L-methionine + 2-Hexaprenyl-3-methyl-5-hydroxy-6-methoxy-1,4-benzoquinone <=> S-Adenosyl-homocysteine + Ubiquinone-6  (cytosol)
   KEGG R02175; MetaNetX MNXR107349

6. S-adenosyl-L-methionine:3-Polyprenyl-4,5-dihydroxylate5-O-methyltransferase (rxn14042_c0), EC 2.1.1.114
   S-Adenosyl-L-methionine + 3-Polyprenyl-4,5-dihydroxybenzoate <=> H+ + S-Adenosyl-homocysteine + 3-Polyprenyl-4-hydroxy-5-methoxybenzoate  (cytosol)

7. R08781 (rxn15785_c0), EC 2.1.1.64
   S-Adenosyl-L-methionine + 2-Polyprenyl-3-methyl-5-hydroxy-6-methoxy-1,4-benzoquinone <=> H+ + S-Adenosyl-homocysteine + Q  (cytosol)
   Genes: NZ_CP036532_1_3218534_3217803

8. rxn03391 (rxn03391_c0), EC 2.1.1.201
   S-Adenosyl-L-methionine + 2-Hexaprenyl-6-methoxy-1,4-benzoquinone => H+ + S-Adenosyl-homocysteine + 2-Hexaprenyl-3-methyl-6-methoxy-1,4-benzoquinone  (cytosol)
   Genes: NZ_CP036532_1_336399_335626
   KEGG R04983; MetaNetX MNXR109269

9. rxn03397_c0, EC 2.1.1.201
   S-Adenosyl-L-methionine + 2-Octaprenyl-6-methoxy-1,4-benzoquinone => H+ + S-Adenosyl-homocysteine + 2-Octaprenyl-3-methyl-6-methoxy-1,4-benzoquinone  (cytosol)
   Genes: NZ_CP036532_1_336399_335626
   KEGG R04990; MetaNetX MNXR105158

10. rxn03894 (rxn03894_c0), EC 2.5.1.39
   4-Hydroxybenzoate + all-trans-Hexaprenyl diphosphate => PPi + H+ + 3-Hexaprenyl-4-hydroxybenzoate  (cytosol)
   KEGG R05616; MetaNetX MNXR100569

11. solanesyl-diphosphate:4-hydroxybenzoate nonaprenyltransferase (rxn05034_c0), EC 2.5.1.39
   4-Hydroxybenzoate + Solanesyl diphosphate => PPi + H+ + Nonaprenyl-4-hydroxybenzoate  (cytosol)
   KEGG R07273; MetaNetX MNXR110956

12. 2-Octaprenyl-6-methoxy-benzoquinol methylase (rxn09039_c0), EC 2.1.1.201
   S-Adenosyl-L-methionine + 2-Octaprenyl-6-methoxy-1,4-benzoquinol => H+ + S-Adenosyl-homocysteine + 2-Octaprenyl3-methyl-6-methoxy- 1,4-benzoquinol  (cytosol)
   Genes: NZ_CP036532_1_336399_335626

13. (2E,6E)-farnesyl-diphosphate:isopentenyl-diphosphate farnesyltranstransferase (adding 7 isopentenyl units) (rxn10785_c0), EC 2.5.1.91
   Farnesyldiphosphate + 7 Isopentenyldiphosphate => 7 PPi + 7 H+ + all trans Decaprenyl diphosphate  (cytosol)
   KEGG R09249; MetaNetX MNXR97778

14. R08774 (rxn15783_c0), EC 2.1.1.201
   S-Adenosyl-L-methionine + 2-Polyprenyl-6-methoxy-1,4-benzoquinone => H+ + S-Adenosyl-homocysteine + 2-Polyprenyl-3-methyl-6-methoxy-1,4-benzoquinone  (cytosol)
   Genes: NZ_CP036532_1_336399_335626